# Coenzyme metabolism > NAD/NADP biosynthesis > de-novo pathway > quinolinate phosphoribosyl transferase

Organism: Oryza sativa ssp. indica
Source: MapMan bin assignment (PLAZA 5.0)

Genes assigned to this bin (1):
- OsR498G0917928300.01

Identifier: 7.9.1.3
Parent bin: Coenzyme metabolism > NAD/NADP biosynthesis > de-novo pathway
